MapMan bin: Protein modification > phosphorylation > TKL protein kinase superfamily > protein kinase (LRR-IX)
Species: Phyllostachys edulis
Database: MapMan bin assignment (PLAZA 5.0)
Identifier: 18.4.1.9
Parent bin: Protein modification > phosphorylation > TKL protein kinase superfamily

Genes assigned to this bin (6):
- PH02Gene00264
- PH02Gene07650
- PH02Gene11493
- PH02Gene21258
- PH02Gene23655
- PH02Gene34997
